Glyoxylate and dicarboxylate metabolism in Clostridiales incertae sedis nov ERR2221367
Subsystem of AGORA2 Clostridiales incertae sedis nov ERR2221367, a genome-scale metabolic model of Clostridiales incertae sedis nov ERR2221367, version 2.01. It holds 5 reactions and 4 genes.

- glycolate + O2 -> glyoxylate + Hydrogen peroxide in the cytosol. Glycolate oxidase (EC 1.1.3.15), encoded by Clostridiales_incertae_sedis_nov_ERR2221367.RAST.CDS.2839.
- glyoxylate + H2O + NAD+ -> 2 H+ + NADH + oxalate(2-) in the cytosol. Glyoxylate Oxidase, encoded by Clostridiales_incertae_sedis_nov_ERR2221367.RAST.CDS.3217 or Clostridiales_incertae_sedis_nov_ERR2221367.RAST.CDS.3985 or Clostridiales_incertae_sedis_nov_ERR2221367.RAST.CDS.3620.
- glycolate + Ubiquinone-8 -> glyoxylate + Ubiquinol-8 in the cytosol. Glycolate oxidase (EC 1.1.3.15), encoded by Clostridiales_incertae_sedis_nov_ERR2221367.RAST.CDS.2839.
- glycolate + Menaquinone 8 -> glyoxylate + Menaquinol 8 in the cytosol. Glycolate oxidase (EC 1.1.3.15), encoded by Clostridiales_incertae_sedis_nov_ERR2221367.RAST.CDS.2839.
- 2-Demethylmenaquinone 8 + glycolate -> 2-Demethylmenaquinol 8 + glyoxylate in the cytosol. Glycolate oxidase (EC 1.1.3.15), encoded by Clostridiales_incertae_sedis_nov_ERR2221367.RAST.CDS.2839.